# Arginine biosynthesis - Mycoplasma miroungirhinis
KEGG pathway mmio00220
Organism: Mycoplasma miroungirhinis (Prokaryotes > Bacteria > Mycoplasmatota > Mycoplasma)
Derived from the reference map by orthology, which does not show that the pathway is active here.
Only part of this genome's gene assignments is listed here.
Class: Metabolism > Amino acid metabolism

## Reactions
Carbamoyl phosphate => L-Citrulline. Carbamoyl phosphate + L-Ornithine <=> Orthophosphate + L-Citrulline (R01398, EC 2.1.3.3). Catalysed by ornithine carbamoyltransferase: argF (HLA92_00515).
Ammonia <=> Carbamoyl phosphate. ATP + Ammonia + HCO3- <=> ADP + Carbamoyl phosphate + H2O (R00150, EC 2.7.2.2). Catalysed by carbamate kinase: HLA92_00520.
L-Arginine <=> L-Citrulline. L-Arginine + H2O <=> L-Citrulline + Ammonia (R00552, EC 3.5.3.6). Catalysed by arginine deiminase: arcA (HLA92_00505).
